One subsystem of AGORA2 Lachnospiraceae nov ERR2221344, a genome-scale metabolic model of Lachnospiraceae nov ERR2221344, version 2.01: 11 reactions and 10 genes.
Reactions are grouped by the subsystem they have in other AGORA2 strains.

reaction | equation | compartment | EC | gene rule | PMID
adenylsuccinate lyase | N6-(1,2-Dicarboxyethyl)-AMP ⇌ AMP + Fumarate | cytoplasm | 4.3.2.2 | ERR2221344.contigs.RAST.CDS.4135 | -
adenylosuccinate lyase | (S)-2-[5-Amino-1-(5-phospho-D-ribosyl)imidazole-4-carboxamido]succinate ⇌ 5-Amino-1-(5-Phospho-D-ribosyl)imidazole-4-carboxamide + Fumarate | cytoplasm | 4.3.2.2 | ERR2221344.contigs.RAST.CDS.4135 | -
Phosphoribosylaminoimidazolecarboxamide Formyltransferase | 10-Formyltetrahydrofolate + 5-Amino-1-(5-Phospho-D-ribosyl)imidazole-4-carboxamide ⇌ 5-Formamido-1-(5-phospho-D-ribosyl)imidazole-4-carboxamide + 5,6,7,8-Tetrahydrofolate | cytoplasm | 2.1.2.3 | ERR2221344.contigs.RAST.CDS.412 and ERR2221344.contigs.RAST.CDS.412 | -
IMP Cyclohydrolase | Water + IMP ⇌ 5-Formamido-1-(5-phospho-D-ribosyl)imidazole-4-carboxamide | cytoplasm | 2.1.2.3, 3.5.4.10 | ERR2221344.contigs.RAST.CDS.412 and ERR2221344.contigs.RAST.CDS.412 | -
Glutamine Phosphoribosyldiphosphate Amidotransferase | L-glutamine + Water + 5-Phospho-alpha-D-ribose 1-diphosphate → L-glutamate + Diphosphate + 5-Phospho-beta-D-ribosylamine | cytoplasm | 2.4.2.14 | ERR2221344.contigs.RAST.CDS.5073 or ERR2221344.contigs.RAST.CDS.4134 | -
phosphoribosylglycinamide synthetase | ATP + Glycine + 5-Phospho-beta-D-ribosylamine → ADP + N1-(5-Phospho-D-ribosyl)glycinamide + proton + hydrogenphosphate | cytoplasm | 6.3.4.13 | ERR2221344.contigs.RAST.CDS.3337 | -
phosphoribosylglycinamide formyltransferase, irreversible | 10-Formyltetrahydrofolate + N1-(5-Phospho-D-ribosyl)glycinamide → N2-Formyl-N1-(5-phospho-D-ribosyl)glycinamide + proton + 5,6,7,8-Tetrahydrofolate | cytoplasm | 2.1.2.2 | ERR2221344.contigs.RAST.CDS.3338 | -
Phosphoribosylformylglycinamidine Synthase | ATP + N2-Formyl-N1-(5-phospho-D-ribosyl)glycinamide + L-glutamine + Water → ADP + 2-(Formamido)-N1-(5-phospho-D-ribosyl)acetamidine + L-glutamate + proton + hydrogenphosphate | cytoplasm | 6.3.5.3 | ERR2221344.contigs.RAST.CDS.1056 and unknown gene and ERR2221344.contigs.RAST.CDS.1056 | -
phosphoribosylaminoimidazole synthase | ATP + 2-(Formamido)-N1-(5-phospho-D-ribosyl)acetamidine → ADP + 5-amino-1-(5-phospho-D-ribosyl)imidazole + 2 proton + hydrogenphosphate | cytoplasm | 6.3.3.1 | ERR2221344.contigs.RAST.CDS.3339 | -
Phosphoribosylaminoimidazole carboxylase | 5-amino-1-(5-phospho-D-ribosyl)imidazole + ATP + Bicarbonate → 5-amino-1-(5-phospho-D-ribosyl)imidazole-4-carboxylate + ADP + proton + hydrogenphosphate | cytoplasm | 4.1.1.21 | ERR2221344.contigs.RAST.CDS.3340 and unknown gene | -
phosphoribosylaminoimidazolesuccinocarboxamide synthase | 5-amino-1-(5-phospho-D-ribosyl)imidazole-4-carboxylate + L-aspartate + ATP → (S)-2-[5-Amino-1-(5-phospho-D-ribosyl)imidazole-4-carboxamido]succinate + ADP + proton + hydrogenphosphate | cytoplasm | 6.3.2.6 | ERR2221344.contigs.RAST.CDS.4133 | -

Genes: ERR2221344.contigs.RAST.CDS.4135, ERR2221344.contigs.RAST.CDS.412, ERR2221344.contigs.RAST.CDS.3340, ERR2221344.contigs.RAST.CDS.3338, ERR2221344.contigs.RAST.CDS.5073, ERR2221344.contigs.RAST.CDS.4134, ERR2221344.contigs.RAST.CDS.3337, ERR2221344.contigs.RAST.CDS.3339, ERR2221344.contigs.RAST.CDS.4133, ERR2221344.contigs.RAST.CDS.1056

Subsystem: Purine synthesis